# Folate biosynthesis - Kosakonia styphnolobii
KEGG pathway ksy00790
Organism: Kosakonia styphnolobii (Prokaryotes > Bacteria > Enterobacteria > Kosakonia)
Projected from a reference pathway through KEGG orthologs, so not all of it need apply to this organism.
Only part of this genome's gene assignments is listed here.
Class: Metabolism > Metabolism of cofactors and vitamins

Molybdenum cofactor biosynthesis, GTP => molybdenum cofactor (module M00880, partly present)
Step 1: GTP => (8S)-3',8-Cyclo-7,8-dihydroguanosine 5'-triphosphate. GTP + S-Adenosyl-L-methionine + Reduced acceptor <=> (8S)-3',8-Cyclo-7,8-dihydroguanosine 5'-triphosphate + 5'-Deoxyadenosine + L-Methionine + Acceptor (R09394, EC 4.1.99.22). Catalysed by GTP 3',8-cyclase: moaA (Q5705_07610).
Step 2: (8S)-3',8-Cyclo-7,8-dihydroguanosine 5'-triphosphate => Precursor Z. (8S)-3',8-Cyclo-7,8-dihydroguanosine 5'-triphosphate + H2O <=> Precursor Z + Diphosphate (R11372, EC 4.6.1.17). Catalysed by cyclic pyranopterin monophosphate synthase: moaC (Q5705_07620).
Step 3: Precursor Z => Molybdopterin. Precursor Z + 2 Thiocarboxy-[sulfur-carrier protein] <=> Molybdopterin + 2 Sulfur-carrier protein (R09395, EC 2.8.1.12). Catalysed by molybdopterin synthase catalytic subunit: moaE (Q5705_07630).
Step 4: Molybdopterin => Adenylated molybdopterin. ATP + Molybdopterin <=> Diphosphate + Adenylated molybdopterin (R09726, EC 2.7.7.75). Catalysed by molybdopterin adenylyltransferase: moaB (Q5705_07615).
Step 5: Adenylated molybdopterin => Molybdoenzyme molybdenum cofactor. Reaction R09735.

Further reactions
* 7,8-Dihydroneopterin => 6-(Hydroxymethyl)-7,8-dihydropterin. 7,8-Dihydroneopterin <=> Glycolaldehyde + 6-(Hydroxymethyl)-7,8-dihydropterin (R03504, EC 4.1.2.25). Catalysed by 7,8-dihydroneopterin aldolase/epimerase/oxygenase: folB (Q5705_14200).
* 6-(Hydroxymethyl)-7,8-dihydropterin => 6-Hydroxymethyl-7,8-dihydropterin diphosphate. ATP + 6-(Hydroxymethyl)-7,8-dihydropterin <=> AMP + 6-Hydroxymethyl-7,8-dihydropterin diphosphate (R03503, EC 2.7.6.3). Catalysed by 2-amino-4-hydroxy-6-hydroxymethyldihydropteridine diphosphokinase: folK (Q5705_12545).
* 6-(Hydroxymethyl)-7,8-dihydropterin => Dihydropteroate. 6-(Hydroxymethyl)-7,8-dihydropterin + 4-Aminobenzoate <=> Dihydropteroate + H2O (R03066, EC 2.5.1.15). Catalysed by dihydropteroate synthase: folP (Q5705_13755).
* 6-Hydroxymethyl-7,8-dihydropterin diphosphate => Dihydropteroate. 6-Hydroxymethyl-7,8-dihydropterin diphosphate + 4-Aminobenzoate <=> Diphosphate + Dihydropteroate (R03067, EC 2.5.1.15). Catalysed by dihydropteroate synthase: folP.
* Dihydrofolate <=> Tetrahydrofolate. Tetrahydrofolate + NAD+ <=> Dihydrofolate + NADH + H+ (R00936, EC 1.5.1.3). Catalysed by dihydrofolate reductase: folA (Q5705_12975).
* Dihydrofolate <=> Tetrahydrofolate. Tetrahydrofolate + NADP+ <=> Dihydrofolate + NADPH + H+ (R00939, EC 1.5.1.3). Catalysed by dihydrofolate reductase: folA.
* GTP => 2,5-Diamino-6-(5-phospho-D-ribosylamino)pyrimidin-4(3H)-one. GTP + 4 H2O <=> Formate + 2,5-Diamino-6-(5-phospho-D-ribosylamino)pyrimidin-4(3H)-one + 2 Orthophosphate (R00425, EC 3.5.4.25). Catalysed by GTP cyclohydrolase II: ribA (Q5705_02735).
* 7,8-Dihydroneopterin 3'-triphosphate => 6-Carboxy-5,6,7,8-tetrahydropterin. 7,8-Dihydroneopterin 3'-triphosphate + H2O <=> 6-Carboxy-5,6,7,8-tetrahydropterin + Acetaldehyde + Triphosphate (R09959, EC 4.1.2.50). Catalysed by 6-pyruvoyltetrahydropterin/6-carboxytetrahydropterin synthase: queD (Q5705_09060).
* 7-Carboxy-7-carbaguanine => 7-Cyano-7-carbaguanine. 2 ATP + Ammonia + 7-Carboxy-7-carbaguanine <=> 2 AMP + 2 Diphosphate + 7-Cyano-7-carbaguanine (R09978, EC 6.3.4.20). Catalysed by 7-cyano-7-deazaguanine synthase: queC (Q5705_09805).
* 7-Cyano-7-carbaguanine => 7-Aminomethyl-7-carbaguanine. 7-Aminomethyl-7-carbaguanine + 2 NADP+ <=> 7-Cyano-7-carbaguanine + 2 NADPH + 2 H+ (R07605, EC 1.7.1.13). Catalysed by 7-cyano-7-deazaguanine reductase: queF (Q5705_08965).
* 7,8-Dihydroneopterin 3'-triphosphate => 6-Pyruvoyltetrahydropterin. 7,8-Dihydroneopterin 3'-triphosphate <=> 6-Pyruvoyltetrahydropterin + Triphosphate (R04286, EC 4.2.3.12). Catalysed by 6-pyruvoyltetrahydropterin/6-carboxytetrahydropterin synthase: queD.
* 7,8-Dihydroneopterin => 7,8-Dihydroxanthopterin. 7,8-Dihydroneopterin + Oxygen <=> 7,8-Dihydroxanthopterin + Formate + Glycolaldehyde (R11037, EC 1.13.11.81). Catalysed by 7,8-dihydroneopterin aldolase/epimerase/oxygenase: folB.
* 7,8-Dihydroneopterin <=> 7,8-Dihydromonapterin (R11073, EC 5.1.99.8). Catalysed by 7,8-dihydroneopterin aldolase/epimerase/oxygenase: folB.
* Dihydrofolate <=> Folate. Dihydrofolate + NAD+ <=> Folate + NADH + H+ (R02235, EC 1.5.1.3). Catalysed by dihydrofolate reductase: folA.
* Folate => Tetrahydrofolate. Tetrahydrofolate + 2 NAD+ <=> Folate + 2 NADH + 2 H+ (R00937, EC 1.5.1.3). Catalysed by dihydrofolate reductase: folA.
* Folate => Tetrahydrofolate. Tetrahydrofolate + 2 NADP+ <=> Folate + 2 NADPH + 2 H+ (R00940, EC 1.5.1.3). Catalysed by dihydrofolate reductase: folA.
* Dihydrofolate <=> Folate. Dihydrofolate + NADP+ <=> Folate + NADPH + H+ (R02236, EC 1.5.1.3). Catalysed by dihydrofolate reductase: folA.
* 7,8-Dihydrobiopterin => Tetrahydrobiopterin. Tetrahydrobiopterin + NADP+ <=> 7,8-Dihydrobiopterin + NADPH + H+ (R11765, EC 1.5.1.3). Catalysed by dihydrofolate reductase: folA.
* Chorismate => 4-Amino-4-deoxychorismate. Chorismate + L-Glutamine <=> 4-Amino-4-deoxychorismate + L-Glutamate (R01716, EC 2.6.1.85). Catalysed by para-aminobenzoate synthetase component II: pabA (Q5705_05090); para-aminobenzoate synthetase component I: pabB (Q5705_15670).

Modules complete in this genome
* PreQ1 biosynthesis, GTP => 7-Aminomethyl-7-deazaguanine (M00988)
